RNA biosynthesis > DNA-dependent RNA polymerase (Pol) complexes > Pol I catalytic components > subunit 2
Carpinus fangiana, MapMan bin assignment (PLAZA 5.0)

Identifier: 15.1.1.2
Parent bin: RNA biosynthesis > DNA-dependent RNA polymerase (Pol) complexes > Pol I catalytic components

Genes assigned to this bin (2):
- Cfa010946
- Cfa025258
